Glycolysis in Mucilaginibacter paludis DSM 18603

Class: Carbohydrate degradation. Proteins placed by automatic annotation (unreviewed entries).

Sub-pathway: D-glyceraldehyde 3-phosphate and glycerone phosphate from D-glucose
Step 2 of 4: glucose-6-phosphate isomerase (EC 5.3.1.9). Genes: pgi (Mucpa_3928, H1Y2H1)
  alpha-D-glucose 6-phosphate = beta-D-fructose 6-phosphate [RHEA:11816]
Step 3 of 4: 6-phosphofructokinase (EC 2.7.1.11). Genes: pfkA (Mucpa_4523, H1Y570), pfkA (Mucpa_3241, H1YG81)
  beta-D-fructose 6-phosphate + ATP = beta-D-fructose 1,6-bisphosphate + ADP + H(+) [RHEA:16109]
Step 4 of 4: fructose-bisphosphate aldolase (EC 4.1.2.13). Genes: Mucpa_5836 (H1Y7Q7), Mucpa_6991 (H1Y815), Mucpa_7135 (H1YBC4)
  beta-D-fructose 1,6-bisphosphate = D-glyceraldehyde 3-phosphate + dihydroxyacetone phosphate [RHEA:14729]

Sub-pathway: D-glyceraldehyde 3-phosphate from glycerone phosphate
Step 1 of 1: triose-phosphate isomerase (EC 5.3.1.1). Genes: tpiA (Mucpa_5228, H1Y3E8)
  D-glyceraldehyde 3-phosphate = dihydroxyacetone phosphate [RHEA:18585]

Sub-pathway: pyruvate from D-glyceraldehyde 3-phosphate
Step 2 of 5: phosphoglycerate kinase (EC 2.7.2.3). Genes: pgk (Mucpa_1535, H1Y1Z0)
  (2R)-3-phosphoglycerate + ATP = (2R)-3-phospho-glyceroyl phosphate + ADP [RHEA:14801]
Step 3 of 5: phosphoglycerate mutase (2,3-diphosphoglycerate-dependent) (EC 5.4.2.11); phosphoglycerate mutase (2,3-diphosphoglycerate-independent) (EC 5.4.2.12). Genes: gpmA (Mucpa_4537, H1Y584), gpmI (Mucpa_5808, H1Y7N0)
  (2R)-2-phosphoglycerate = (2R)-3-phosphoglycerate [RHEA:15901]
Step 4 of 5: phosphopyruvate hydratase (EC 4.2.1.11). Genes: eno (Mucpa_4269, H1Y6V2)
  (2R)-2-phosphoglycerate = phosphoenolpyruvate + H2O [RHEA:10164]
Step 5 of 5: pyruvate kinase (EC 2.7.1.40). Genes: Mucpa_3698 (H1XZV4)
  pyruvate + ATP = phosphoenolpyruvate + ADP + H(+) [RHEA:18157]
